A KEGG organism pathway
Organism: Kaistella faecalis (Prokaryotes > Bacteria > Bacteroidota > Kaistella)
Derived from the reference map by orthology, which does not show that the pathway is active here.

## Reaction sequence 1
Step 1: Tetrahydrofolate <=> 5,10-Methylenetetrahydrofolate. 5,10-Methylenetetrahydrofolate + Glycine + H2O <=> Tetrahydrofolate + L-Serine (R00945, EC 2.1.2.1). Catalysed by glycine hydroxymethyltransferase: LL667_08880.
Step 2: 5,10-Methylenetetrahydrofolate <=> 5,10-Methenyltetrahydrofolate. 5,10-Methylenetetrahydrofolate + NADP+ <=> 5,10-Methenyltetrahydrofolate + NADPH (R01220, EC 1.5.1.5). Catalysed by methylenetetrahydrofolate dehydrogenase (NADP+) / methenyltetrahydrofolate cyclohydrolase: LL667_07670.
Step 3: 5,10-Methenyltetrahydrofolate <=> 10-Formyltetrahydrofolate. 5,10-Methenyltetrahydrofolate + H2O <=> 10-Formyltetrahydrofolate + H+ (R01655, EC 3.5.4.9). Catalysed by methylenetetrahydrofolate dehydrogenase (NADP+) / methenyltetrahydrofolate cyclohydrolase: LL667_07670.
Step 4: 10-Formyltetrahydrofolate <=> Tetrahydrofolate. Tetrahydrofolate + Formate + ATP <=> ADP + Orthophosphate + 10-Formyltetrahydrofolate (R00943, EC 6.3.4.3). Catalysed by formate--tetrahydrofolate ligase: LL667_09760.

## Further reactions
* 5-Methyltetrahydrofolate <=> Tetrahydrofolate. 5-Methyltetrahydrofolate + L-Homocysteine <=> Tetrahydrofolate + L-Methionine (R00946, EC 2.1.1.13). Catalysed by 5-methyltetrahydrofolate--homocysteine methyltransferase: LL667_05225, metH (LL667_05215).
* Tetrahydrofolate <=> 5,10-Methylenetetrahydrofolate. [Protein]-S8-aminomethyldihydrolipoyllysine + Tetrahydrofolate <=> Dihydrolipoylprotein + 5,10-Methylenetetrahydrofolate + Ammonia (R04125, EC 2.1.2.10). Catalysed by glycine cleavage system T protein (aminomethyltransferase): gcvT (LL667_10135).
* 5,10-Methylenetetrahydrofolate <=> Dihydrofolate. dUMP + 5,10-Methylenetetrahydrofolate <=> Dihydrofolate + dTMP (R02101, EC 2.1.1.45). Catalysed by thymidylate synthase: LL667_03600.
* Dihydrofolate <=> Tetrahydrofolate. Tetrahydrofolate + NAD+ <=> Dihydrofolate + NADH + H+ (R00936, EC 1.5.1.3). Catalysed by dihydrofolate reductase: LL667_04350.
* Dihydrofolate <=> Tetrahydrofolate. Tetrahydrofolate + NADP+ <=> Dihydrofolate + NADPH + H+ (R00939, EC 1.5.1.3). Catalysed by dihydrofolate reductase: LL667_04350.
* 5,10-Methylenetetrahydrofolate => 5-Methyltetrahydrofolate. 5-Methyltetrahydrofolate + NAD+ <=> 5,10-Methylenetetrahydrofolate + NADH + H+ (R07168, EC 1.5.1.54). Catalysed by methylenetetrahydrofolate reductase (NADH): metF (LL667_05210).
* 5,10-Methenyltetrahydrofolate => Folinic acid. Folinic acid <=> 5,10-Methenyltetrahydrofolate + H2O (R02300, EC 2.1.2.10). Catalysed by glycine cleavage system T protein (aminomethyltransferase): gcvT.
* Folinic acid => 5,10-Methenyltetrahydrofolate. ATP + Folinic acid + H+ <=> ADP + Orthophosphate + 5,10-Methenyltetrahydrofolate (R02301, EC 6.3.3.2). Catalysed by 5-formyltetrahydrofolate cyclo-ligase: LL667_05155.
* 5,10-Methenyltetrahydrofolate => Tetrahydrofolate. 5'-Phosphoribosylglycinamide + 5,10-Methenyltetrahydrofolate + H2O <=> 5'-Phosphoribosyl-N-formylglycinamide + Tetrahydrofolate (R04326, EC 2.1.2.2). Catalysed by phosphoribosylglycinamide formyltransferase 1: purN (LL667_10310).
* 10-Formyltetrahydrofolate => Tetrahydrofolate. L-Methionyl-tRNA + 10-Formyltetrahydrofolate <=> Tetrahydrofolate + N-Formylmethionyl-tRNA (R03940, EC 2.1.2.9). Catalysed by methionyl-tRNA formyltransferase: fmt (LL667_04260).
* 10-Formyltetrahydrofolate <=> Tetrahydrofolate. 10-Formyltetrahydrofolate + 5'-Phosphoribosylglycinamide <=> Tetrahydrofolate + 5'-Phosphoribosyl-N-formylglycinamide (R04325, EC 2.1.2.2). Catalysed by phosphoribosylglycinamide formyltransferase 1: purN.
* 10-Formyltetrahydrofolate <=> Tetrahydrofolate. 10-Formyltetrahydrofolate + 1-(5'-Phosphoribosyl)-5-amino-4-imidazolecarboxamide <=> Tetrahydrofolate + 1-(5'-Phosphoribosyl)-5-formamido-4-imidazolecarboxamide (R04560, EC 2.1.2.3). Catalysed by phosphoribosylaminoimidazolecarboxamide formyltransferase / IMP cyclohydrolase: purH (LL667_10315).
* Folate => Tetrahydrofolate. Tetrahydrofolate + 2 NAD+ <=> Folate + 2 NADH + 2 H+ (R00937, EC 1.5.1.3). Catalysed by dihydrofolate reductase: LL667_04350.
* Folate => Tetrahydrofolate. Tetrahydrofolate + 2 NADP+ <=> Folate + 2 NADPH + 2 H+ (R00940, EC 1.5.1.3). Catalysed by dihydrofolate reductase: LL667_04350.
* Folate <=> Dihydrofolate. Dihydrofolate + NAD+ <=> Folate + NADH + H+ (R02235, EC 1.5.1.3). Catalysed by dihydrofolate reductase: LL667_04350.
* Folate <=> Dihydrofolate. Dihydrofolate + NADP+ <=> Folate + NADPH + H+ (R02236, EC 1.5.1.3). Catalysed by dihydrofolate reductase: LL667_04350.

Name of this pathway: One carbon pool by folate - Kaistella faecalis
KEGG pathway cfae00670
Class: Metabolism > Metabolism of cofactors and vitamins

## Modules complete in this genome
* Tetrahydrofolate biosynthesis, GTP => THF (M00126)
* Methionine degradation (M00035)
* C1-unit interconversion, prokaryotes (M00140)
* Cysteine biosynthesis, homocysteine + serine => cysteine (M00338)
* Glycine cleavage system (M00621)
